Pathway: Glyoxylate and dicarboxylate metabolism - Aeropyrum camini
KEGG pathway acj00630
Organism: Aeropyrum camini (Prokaryotes > Archaea > Thermoproteota > Aeropyrum)
Derived from the reference map by orthology, which does not show that the pathway is active here.
Only part of this genome's gene assignments is listed here.
Class: Metabolism > Carbohydrate metabolism

[Glyoxylate cycle (module M00012, partly present)]
1. Acetyl-CoA + Oxaloacetate <=> Citrate. Citrate + CoA <=> Acetyl-CoA + H2O + Oxaloacetate (R00351, EC 2.3.3.5). Catalysed by 2-methylcitrate synthase: gltA (ACAM_1071).
2. Citrate <=> cis-Aconitate. Citrate <=> cis-Aconitate + H2O (R01325, EC 4.2.1.3). Catalysed by aconitate hydratase A / 2-methylisocitrate dehydratase: citB (ACAM_1017).
3. cis-Aconitate <=> Isocitrate. Isocitrate <=> cis-Aconitate + H2O (R01900, EC 4.2.1.3). Catalysed by aconitate hydratase A / 2-methylisocitrate dehydratase: citB.
4. Isocitrate => Glyoxylate. Reaction R00479.
5. Acetyl-CoA + Glyoxylate => (S)-Malate. Reaction R00472 or R00473 then R10612.
6. (S)-Malate <=> Oxaloacetate. (S)-Malate + NAD+ <=> Oxaloacetate + NADH + H+ (R00342, EC 1.1.1.37). Catalysed by malate dehydrogenase: mdh (ACAM_0497).

[Further reactions]
Acetyl-CoA => Acetoacetyl-CoA. 2 Acetyl-CoA <=> CoA + Acetoacetyl-CoA (R00238, EC 2.3.1.9). Catalysed by acetyl-CoA C-acetyltransferase: ACAM_0606, ACAM_1319, ACAM_1496, ACAM_1497.
(R)-Methylmalonyl-CoA <=> Succinyl-CoA (R00833, EC 5.4.99.2). Catalysed by methylmalonyl-CoA mutase, N-terminal domain: ACAM_1053; methylmalonyl-CoA mutase, C-terminal domain: ACAM_1052.
2-Phosphoglycolate => Glycolate. 2-Phosphoglycolate + H2O <=> Glycolate + Orthophosphate (R01334, EC 3.1.3.18). Catalysed by phosphoglycolate phosphatase: ACAM_0537.
Glycolate + Oxygen <=> Glyoxylate + Hydrogen peroxide (R00475, EC 1.1.3.15). Catalysed by glycolate dehydrogenase FAD-linked subunit: loxD (ACAM_0378).
Glyoxylate + L-Glutamate => 2-Oxoglutarate + Glycine. Glycine + 2-Oxoglutarate <=> Glyoxylate + L-Glutamate (R00372, EC 2.6.1.-). Catalysed by 2-aminoadipate transaminase: agt (ACAM_0133).
Glyoxylate => Glycine. L-Alanine + Glyoxylate <=> Pyruvate + Glycine (R00369, EC 2.6.1.-). Catalysed by 2-aminoadipate transaminase: agt.
Glycine => L-Serine. 5,10-Methylenetetrahydrofolate + Glycine + H2O <=> Tetrahydrofolate + L-Serine (R00945, EC 2.1.2.1). Catalysed by glycine hydroxymethyltransferase: glyA (ACAM_1229).
Hydroxypyruvate => D-Glycerate. D-Glycerate + NAD+ <=> Hydroxypyruvate + NADH + H+ (R01388, EC 1.1.1.26). Catalysed by glyoxylate reductase: gyaR (ACAM_1148).
Glycine => Ammonia. Glycine + Tetrahydrofolate + NAD+ <=> 5,10-Methylenetetrahydrofolate + Ammonia + CO2 + NADH + H+ (R01221, EC 1.4.1.27). Catalysed by glycine cleavage system P protein (glycine dehydrogenase) subunit 1: gcvPA (ACAM_1328); glycine cleavage system P protein (glycine dehydrogenase) subunit 2: gcvPB (ACAM_1327); dihydrolipoyl dehydrogenase: pdhD (ACAM_1046); glycine cleavage system T protein (aminomethyltransferase): gcvT (ACAM_1061); glycine cleavage system H protein: gcvH (ACAM_0623).
Glycolate => Glyoxylate. Glycolate + Acceptor <=> Glyoxylate + Reduced acceptor (R00476, EC 1.1.99.14). Catalysed by glycolate dehydrogenase FAD-linked subunit: loxD.
Glycolate <=> Glyoxylate. Glycolate + NAD+ <=> Glyoxylate + NADH + H+ (R00717, EC 1.1.1.26). Catalysed by glyoxylate reductase: gyaR.
L-Glutamate => L-Glutamine. ATP + L-Glutamate + Ammonia <=> ADP + Orthophosphate + L-Glutamine (R00253, EC 6.3.1.2). Catalysed by glutamine synthetase: glnA (ACAM_1340).
D-Glycerate => 2-Phospho-D-glycerate. D-Glycerate + ATP <=> 2-Phospho-D-glycerate + ADP (R08572, EC 2.7.1.165). Catalysed by glycerate 2-kinase: ACAM_0657.
Acetate => Acetyl-CoA. ATP + Acetate + CoA <=> AMP + Diphosphate + Acetyl-CoA (R00235, EC 6.2.1.1). Catalysed by acetyl-CoA synthetase: acsA (ACAM_0851), acsA (ACAM_1633).
N-Formylderivatives => Formate. Formamide + H2O <=> Formate + Ammonia (R00524, EC 3.5.1.49). Catalysed by formamidase: ACAM_0407.

[Modules complete in this genome]
Glycine cleavage system (M00621)
